Organism: Noviluteimonas gilva. Proteins placed by automatic annotation (unreviewed entries).

Sub-pathway: D-ribose 5-phosphate from D-ribulose 5-phosphate (non-oxidative stage)
Step 1 of 1: ribose-5-phosphate isomerase (EC 5.3.1.6). Genes: rpiA (GN331_00795, A0A7C9LKF4)
  aldehydo-D-ribose 5-phosphate = D-ribulose 5-phosphate [RHEA:14657]

Sub-pathway: D-ribulose 5-phosphate from D-glucose 6-phosphate (oxidative stage)
Step 1 of 3: glucose-6-phosphate dehydrogenase (NADP(+)) (EC 1.1.1.49); glucose-6-phosphate dehydrogenase [NAD(P)(+)] (EC 1.1.1.363). Genes: zwf (GN331_13485, A0A7C9HNK6)
  D-glucose 6-phosphate + NADP(+) = 6-phospho-D-glucono-1,5-lactone + NADPH + H(+) [RHEA:15841]
Step 2 of 3: 6-phosphogluconolactonase (EC 3.1.1.31). Genes: pgl (GN331_13480, A0A7C9HUU3)
  6-phospho-D-glucono-1,5-lactone + H2O = 6-phospho-D-gluconate + H(+) [RHEA:12556]

Pathway: pentose phosphate pathway (carbohydrate degradation) in Noviluteimonas gilva.
